Organism: [Clostridium] citroniae WAL-17108
Category: Metabolite Pathway / Metabolic
Propagated by homology from SMP0001902

## Summary
GTP, produced in the nucleotide de novo biosyntheis pathway, interacts with a water molecule through a GTP cyclohydrolase resulting in a formate, hydrogen ion and a 7,8-dihydroneopterin 3'-triphosphate. The latter compound interacts with a water molecule through a dihydroneopterin triphosphate pyrophosphohydrolase resulting in the release of a pyrophosphate, a hydrogen ion and a 7,8-dihydroneopterin 3'-phosphate. The latter compound interacts with water spontaneously resulting in the release of a phosphate and a 7,8 dihydroneopterin. The latter compound interacts with a dihydroneopterin aldolase resulting in the release of a glycolaldehyde and a 6-hydroxymethyl-7,8-dihydropterin. This compound then is then diphosphorylated by reacting with a ATP driven 6-hydroxymethyl-7,8-dihydropterin pyrophosphokinase resulting in the release of a hydrogen ion, an AMP and 6-hydroxymethyl-7,8-dihydropterin diphosphate. GTP interacts with a cyclic pyranopterin monophosphate synthase resulting in the release of a diphosphate and a cyclic pyranopterin phosphate. The latter compound interacts with a thiocarboxylated small subunit of molybdopterin synthase (a protein) and a water molecule through a molybdopterin synthase resulting in the release of 4 hydrogen ions, 2 small subunits of molybdopterin synthase and a molybdopterin. The molybdopterin interacts with an ATP and a hydrogen ion through a molybdopterin adenylyltransferase resulting in the release of a diphosphate and a molybdopterin adenine dinucleotide. The latter compound is then metabolized by a hydrogen ion and a molybdate through a molybdopterin molybdenumtransferase resulting in the release of an AMP, a water molecule and a molybdopterin cofactor. The molybdopterin cofactor can procede to the guanylyl molybdenum cofactor biosynthesis pathway or it can be metabolized into a cytidylyl molybdenum cofactor by interacting with a CTP and a hydrogen ion through a molybdenym cofactor cytidylyltransferase resulting in the release of a pyrophosphate and a cytidyllyl molybdenum cofactor

## Reactions among these elements
1. Adenylyl-molybdopterin + Hydrogen Ion + Molybdate => Adenosine monophosphate + Water + molybdenum cofactor; enzyme: molybdopterin molybdenumtransferase

## Proteins
ABC transporter; Nudix hydrolase domain-containing protein; N-acetylmuramic acid 6-phosphate etherase; GTP 3',8-cyclase; Aminopeptidase; Molybdopterin molybdenumtransferase

## Genes in the diagram
HMPREF9469_04168, HMPREF9469_03651, HMPREF9469_00131, murQ, HMPREF9469_04957, map, HMPREF9469_03827, HMPREF9469_04956, HMPREF9469_05620, HMPREF9469_04961

## Compounds and other labels in the diagram
(2-amino-4-hydroxy-7,8-dihydropteridin-6-yl)methyl diphosphate; 6-hydroxymethyl-7,8-dihydropterin; 7,8-Dihydroneopterin; 7,8-dihydroneopterin 3'-phosphate; 7,8-dihydroneopterin 3'-triphosphate; ABC Transporter; Adenosine monophosphate; Adenosine triphosphate; Adenylyl-molybdopterin; Cyclic pyranopterin monophosphate; Cytidine triphosphate; Cytidylyl molybdenum cofactor; Formic acid; Glycolaldehyde; Guanosine triphosphate; Hydrogen Ion; Magnesium; Molybdate; molybdenum cofactor; Molybdopterin; Phosphate; Protein; Pyrophosphate; thiocarboxylated small subunit of molybdopterin synthase; Water

Pathway: GTP Degradation and Molybdenum Cofactor Biosynthesis (SMP0457244)